Organism: Triticum dicoccoides
Source: MapMan bin assignment (PLAZA 5.0) (part 2 of 2)

TKL kinase superfamily, continued:
TRIDC6BG068950, TRIDC7BG010400, LOC119316473, LOC119270626, LOC119356000, LOC119316567, LOC119277397, LOC119363846, LOC119368581, LOC119294840, LOC119295076, TRIDC2BG039760, LOC119280512, LOC119270071, TRIDC1AG001560, TRIDC6BG030070, TRIDC5BG007080, TRIDC7BG037680, LOC119349696, LOC119316892, TRIDC2AG021620, TRIDC1BG025030, TRIDC6AG024590, LOC119303310, TRIDC2BG077570,
TRIDC4BG001720, LOC119366102, TRIDC5BG068350, LOC119268053, LOC119354781, TRIDC3AG012440, TRIDC4BG001820, LOC119343962, LOC119284697, TRIDC3AG011590, TRIDC5BG003990, TRIDC1BG012770, TRIDC4BG015490, TRIDC3BG066980, TRIDC1BG046350, LOC119274891, TRIDC7AG044160, LOC119311975, LOC119334496, TRIDC6BG021960, TRIDC2AG070870, LOC119368693, TRIDC5BG041230, TRIDC5BG031960, TRIDC7BG025660,
LOC119267432

Kinase (2):
TRIDC1AG032820, TRIDC1BG038100

Kinase (2):
- TRIDC2AG018790
- TRIDC2BG022620

Bifunctional kinase and mRNA endoribonuclease (2):
- LOC119318425 (serine/threonine-protein kinase/endoribonuclease IRE1-like)
- TRIDC6BG065420

Kinase (8):
- LOC119309217 (serine/threonine-protein kinase 16-like)
- LOC119316862 (probable serine/threonine-protein kinase DDB_G0276461)
- LOC119308729 (AP2-associated protein kinase 1-like)
- LOC119301190 (AP2-associated protein kinase 1-like)
- LOC119308657 (serine/threonine-protein kinase 16-like)
- LOC119320367 (probable serine/threonine-protein kinase DDB_G0276461)
- LOC119301439 (probable serine/threonine-protein kinase DDB_G0291350)
- LOC119301129 (serine/threonine-protein kinase 16-like)

Kinase (12):
LOC119269684, TRIDC6BG037800, TRIDC3BG071770, TRIDC3AG015050, LOC119299251, LOC119316863, LOC119314421, TRIDC3BG060610, LOC119281087, LOC119322361, LOC119307470, LOC119345721

Kinase (2):
TRIDC3AG033270 TRIDC3BG037680

Kinase (2):
- LOC119294773 (serine/threonine-protein kinase MPS1-like)
- TRIDC4AG042350

Kinase (10):
- LOC119267895 (serine/threonine-protein kinase RUNKEL-like)
- LOC119275747 (serine/threonine-protein kinase RUNKEL-like)
- LOC119292047 (serine/threonine-protein kinase ATG1a-like)
- LOC119353183 (serine/threonine-protein kinase TIO-like)
- LOC119362299 (serine/threonine-protein kinase TIO-like)
- TRIDC2AG062730
- TRIDC2BG066680
- TRIDC4AG012750
- TRIDC4BG037560
- TRIDC5AG073540

Kinase (2):
LOC119323458 LOC119318319

Kinase (2):
- TRIDC6BG018050
- TRIDC6AG012930

STE kinase superfamily (86):
- LOC119271839 (STE20/SPS1-related proline-alanine-rich protein kinase-like)
- LOC119283683 (mitogen-activated protein kinase kinase 9-like)
- LOC119284989 (mitogen-activated protein kinase kinase 9-like)
- LOC119287237 (mitogen-activated protein kinase kinase 3-like)
- LOC119287751 (mitogen-activated protein kinase kinase 2-like)
- LOC119291785 (mitogen-activated protein kinase kinase 1)
- LOC119292469 (mitogen-activated protein kinase kinase 9-like)
- LOC119292472 (mitogen-activated protein kinase kinase 9-like)
- LOC119293290 (mitogen-activated protein kinase kinase 9-like)
- LOC119295235 (disease resistance protein RGA5-like)
- LOC119295336 (mitogen-activated protein kinase kinase kinase 3-like)
- LOC119300954 (probable serine/threonine-protein kinase WNK8)
- LOC119302611 (probable serine/threonine-protein kinase WNK9)
- LOC119304409 (germinal center kinase 3-like)
- LOC119308469 (probable serine/threonine-protein kinase WNK8)
- LOC119309231 (serine/threonine-protein kinase BLUS1-like)
- LOC119310237 (mitogen-activated protein kinase kinase kinase 5-like)
- LOC119311289 (probable serine/threonine-protein kinase WNK9)
- LOC119313023 (mitogen-activated protein kinase kinase 3-like)
- LOC119316289 (serine/threonine-protein kinase BLUS1-like)
- LOC119316480 (probable serine/threonine-protein kinase WNK2)
- LOC119317332 (mitogen-activated protein kinase kinase kinase YODA-like)
- LOC119322049 (mitogen-activated protein kinase kinase kinase YODA-like)
- LOC119323545 (serine/threonine-protein kinase BLUS1-like)
- LOC119324354 (mitogen-activated protein kinase kinase 5-like)
- LOC119324544 (mitogen-activated protein kinase kinase kinase 3-like)
- LOC119324843 (probable serine/threonine-protein kinase WNK4)
- LOC119329785 (mitogen-activated protein kinase kinase 2-like)
- LOC119341960 (serine/threonine-protein kinase BLUS1-like)
- LOC119349292 (mitogen-activated protein kinase kinase kinase 18-like)
- LOC119354001 (probable serine/threonine-protein kinase WNK5)
- LOC119354812 (serine/threonine-protein kinase svkA-like)
- LOC119355150 (mitogen-activated protein kinase kinase kinase 17-like)
- LOC119359096 (probable serine/threonine-protein kinase WNK2)
- LOC119363184 (probable serine/threonine-protein kinase WNK5)
- LOC119363241 (probable serine/threonine-protein kinase WNK1)
- LOC119363525 (serine/threonine-protein kinase 24-like)
- LOC119365234 (mitogen-activated protein kinase kinase kinase YODA-like)
- SIK1 (Protein kinase superfamily protein)
- TRIDC1AG053920
- TRIDC1AG053930
- TRIDC1AG053940
- TRIDC1BG033320
- TRIDC1BG061680
- TRIDC1BG061690
- TRIDC1BG061720
- TRIDC1BG061730
- TRIDC1BG061740
- TRIDC1BG066320
- TRIDC2AG025210
- TRIDC2AG037660
- TRIDC2AG044550
- TRIDC2AG058830
- TRIDC2AG077390
- TRIDC2BG040280
- TRIDC2BG047240
- TRIDC3AG038300
- TRIDC3AG038310
- TRIDC3AG038420
- TRIDC3AG038430
- TRIDC3BG043280
- TRIDC3BG043430
- TRIDC3BG043440
- TRIDC4AG015260
- TRIDC4AG033650
- TRIDC4AG041540
- TRIDC4AG041550
- TRIDC4AG042420
- TRIDC4AG055280
- TRIDC4BG006560
- TRIDC4BG007650
- TRIDC4BG023030
- TRIDC4BG033710
- TRIDC4BG038440
- TRIDC4BG042070
- TRIDC5AG032000
- TRIDC5AG032410
- TRIDC5AG058340
- TRIDC5BG021620
- TRIDC6AG052120
- TRIDC6AG053160
- TRIDC6BG061710
- TRIDC7AG018990
- TRIDC7AG029890
- TRIDC7BG008610
- TRIDC7BG040770

Kinase (2):
TRIDC5AG056770, TRIDC5BG060940

Atypical kinase (10):
- LOC119267592 (serine/threonine-protein kinase RIO1-like)
- LOC119269918 (serine/threonine-protein kinase rio2-like)
- LOC119275469 (serine/threonine-protein kinase RIO1-like)
- LOC119277929 (serine/threonine-protein kinase rio2-like)
- LOC119330226 (serine/threonine-protein kinase RIO1-like)
- LOC119340418 (serine/threonine-protein kinase RIO1-like)
- TRIDC2AG029940
- TRIDC2BG033690
- TRIDC7BG032770
- TRIDC7BG033530

Atypical kinase (28):
TRIDC3BG023450, LOC119365969, TRIDC6BG034650, TRIDC6AG031080, LOC119328085, TRIDC6BG067360, TRIDC3AG018500, LOC119323734, LOC119286362, LOC119301144, LOC119315171, TRIDC6AG057640, TRIDC6BG026700, TRIDC4BG005900, TRIDC3BG062530, TRIDC1BG024400, LOC119356737, LOC119269820, LOC119267157, LOC119308677, TRIDC2AG073340, LOC119354160, LOC119318419, LOC119286980, TRIDC6BG065370,
LOC119295367, LOC119336749, TRIDC6BG063110

Bifunctional cGMP-dependent kinase and phosphatase (1):
TRIDC6AG027740

Tyrosine phosphatase (PTP) superfamily (14):
- LOC119337219 (probable tyrosine-protein phosphatase DSP2)
- TRIDC5BG028680
- TRIDC2AG027010
- LOC119323088 (probable tyrosine-protein phosphatase DSP2)
- LOC119300754 (RNA polymerase II subunit A C-terminal domain phosphatase SSU72-like)
- LOC119329290 (putative low molecular weight protein-tyrosine-phosphatase slr0328)
- LOC119337890 (putative low molecular weight protein-tyrosine-phosphatase slr0328)
- TRIDC4AG035070
- TRIDC6AG048830
- LOC119329296 (probable tyrosine-protein phosphatase DSP2)
- TRIDC5AG027290
- LOC119308120 (RNA polymerase II subunit A C-terminal domain phosphatase SSU72-like)
- LOC119295264 (protein-tyrosine-phosphatase PTP1-like)
- TRIDC2BG031340

Serine/threonine phosphatase superfamily (189):
LOC119365411, TRIDC6BG070400, TRIDC2AG029710, LOC119311582, TRIDC7BG042970, TRIDC7BG047620, LOC119337325, TRIDC3BG058660, TRIDC2AG046110, LOC119268097, TRIDC5BG004550, TRIDC1BG060390, TRIDC6AG027410, TRIDC6AG040430, LOC119332312, LOC119299604, TRIDC2BG042520, TRIDC1BG072100, LOC119329713, LOC119336774, TRIDC1AG003750, TRIDC4BG013320, LOC119337591, LOC119323028, TRIDC3BG032980,
TRIDC1BG069420, TRIDC3AG033390, TRIDC4AG021030, LOC119309658, LOC119356748, TRIDC6AG031510, LOC119365979, LOC119355519, LOC119354814, LOC119330159, LOC119356254, TRIDC1AG060540, TRIDC7BG004060, TRIDC7BG021750, TRIDC5AG065260, LOC119334206, TRIDC6BG034980, TRIDC2BG033490, LOC119290245, TRIDC3AG076040, LOC119307695, LOC119340496, LOC119364671, LOC119276213, TRIDC3AG073360,
LOC119316339, LOC119276482, LOC119313021, TRIDC5BG031570, TRIDC1AG010840, TRIDC6BG037660, LOC119327554, TRIDC4BG026210, LOC119324688, LOC119301302, LOC119328616, TRIDC3BG087720, LOC119274359, LOC119290857, LOC119318344, LOC119326562, LOC119364458, LOC119318610, LOC119274615, TRIDC6AG024470, TRIDC4AG051480, TRIDC5AG004340, LOC119316846, TRIDC1BG017110, LOC119275992,
LOC119321308, TRIDC5BG076160, TRIDC6BG047390, TRIDC5BG044740, LOC119324756, LOC119318561, TRIDC1BG064760, TRIDC6AG028770, TRIDC4AG012730, TRIDC1AG064640, TRIDC3BG044170, LOC119367687, LOC119356450, TRIDC6AG015880, LOC119328633, LOC119303235, LOC119291534, LOC119285401, LOC119268098, TRIDC6BG029740, LOC119268107, TRIDC2BG049070, LOC119323520, TRIDC3AG031160, LOC119338199,
TRIDC2AG039540, LOC119324058, TRIDC5BG058560, TRIDC2AG010790, TRIDC7BG058160, LOC119316266, LOC119312806, LOC119365632, TRIDC3BG033080, LOC119338362, LOC119301141, LOC119311909, LOC119298560, TRIDC5BG073560, LOC119275352, LOC119290618, LOC119268956, LOC119349364, TRIDC5BG012810, LOC119337041, TRIDC7AG030860, LOC119363528, TRIDC1AG052760, LOC119329293, LOC119290863,
TRIDC4BG044200, TRIDC4AG036420, LOC119328922, TRIDC7BG022430, TRIDC4AG002800, LOC119308753, TRIDC5BG053270, TRIDC4AG016260, LOC119274830, LOC119341419, TRIDC5AG010950, LOC119291148, LOC119267480, LOC119336210, TRIDC7AG048900, LOC119355329, LOC119303010, LOC119323015, TRIDC3BG037870, LOC119276163, TRIDC7BG038450, TRIDC1AG015310, LOC119308501, LOC119291949, TRIDC6BG033560,
TRIDC3AG052150, LOC119323608, TRIDC6BG062210, TRIDC4AG006930, TRIDC2BG065580, LOC119294653, TRIDC3BG041670, LOC119304046, TRIDC3AG037290, LOC119267327, TRIDC7AG031980, TRIDC4AG012830, TRIDC5AG049470, LOC119275197, TRIDC5AG052650, TRIDC1AG062810, TRIDC4AG054120, LOC119303819, LOC119328667, LOC119332502, TRIDC1BG039740, TRIDC4AG044460, TRIDC6BG049880, LOC119295931, TRIDC2BG045110,
TRIDC7BG052140, LOC119364699, TRIDC6BG026360, LOC119308675, LOC119336550, TRIDC5BG073720, TRIDC5BG070200, LOC119316693, LOC119363295, TRIDC6BG037070, TRIDC3AG032040, LOC119354107, TRIDC1BG018580, TRIDC4BG032680

Aspartate phosphatase superfamily (33):
- EYA (eyes absent-like protein)
- LOC119268583 (CTD small phosphatase-like protein 2)
- LOC119269083 (mitochondrial import inner membrane translocase subunit TIM50-like)
- LOC119269642 (RNA polymerase II C-terminal domain phosphatase-like 2)
- LOC119269772 (ubiquitin-like domain-containing CTD phosphatase)
- LOC119276335 (CTD small phosphatase-like protein 2)
- LOC119276475 (CTD small phosphatase-like protein 2)
- LOC119277073 (mitochondrial import inner membrane translocase subunit TIM50-like)
- LOC119277657 (RNA polymerase II C-terminal domain phosphatase-like 2)
- LOC119277779 (ubiquitin-like domain-containing CTD phosphatase)
- LOC119277938 (RNA polymerase II C-terminal domain phosphatase-like 4)
- LOC119285709 (RNA polymerase II C-terminal domain phosphatase-like 3)
- LOC119287412 (CTD small phosphatase-like protein 2)
- LOC119295964 (RNA polymerase II C-terminal domain phosphatase-like 3)
- LOC119303181 (uncharacterized LOC119303181)
- LOC119311857 (uncharacterized LOC119311857)
- LOC119312838 (CTD small phosphatase-like protein 2)
- LOC119315275 (probable C-terminal domain small phosphatase)
- LOC119320439 (probable C-terminal domain small phosphatase)
- LOC119341727 (RNA polymerase II C-terminal domain phosphatase-like 4)
- LOC119354711 (splicing factor, arginine/serine-rich 19-like)
- LOC119355064 (RNA polymerase II C-terminal domain phosphatase-like 4)
- LOC119355782 (RNA polymerase II C-terminal domain phosphatase-like 1)
- LOC119363908 (uncharacterized LOC119363908)
- LOC119364192 (RNA polymerase II C-terminal domain phosphatase-like 4)
- LOC119364922 (RNA polymerase II C-terminal domain phosphatase-like 1)
- TRIDC1AG049460
- TRIDC1BG056200
- TRIDC3AG050650
- TRIDC3BG057040
- TRIDC6AG036300
- TRIDC6BG043160
- TRIDC7AG002750

Dual-specifity phosphatase families (11):
LOC119336814, TRIDC5BG024560, TRIDC7BG070670, TRIDC1AG005250, TRIDC1BG007280, LOC119317678, TRIDC7AG074380, LOC119344844, LOC119267633, LOC119329609, LOC119280234

CMGC kinase superfamily (141):
LOC119267498, LOC119267763, LOC119268445, LOC119268484, LOC119268581, LOC119273834, LOC119275332, LOC119275367, LOC119275544, LOC119275706, LOC119276336, LOC119276474, LOC119278066, LOC119283929, LOC119286253, LOC119286566, LOC119286861, LOC119287424, LOC119288087, LOC119289796, LOC119292091, LOC119292626, LOC119293754, LOC119294857, LOC119295201,
LOC119295521, LOC119300721, LOC119303243, LOC119304173, LOC119308448, LOC119311923, LOC119314733, LOC119315254, LOC119316987, LOC119317025, LOC119317299, LOC119320135, LOC119322420, LOC119322946, LOC119323126, LOC119323493, LOC119324295, LOC119324299, LOC119324441, LOC119324519, LOC119327946, LOC119328225, LOC119328306, LOC119329286, LOC119330284,
LOC119331554, LOC119331739, LOC119335676, LOC119335813, LOC119336130, LOC119336339, LOC119337261, LOC119337912, LOC119338019, LOC119338382, LOC119341679, LOC119341901, LOC119348694, LOC119349585, LOC119354572, LOC119354585, LOC119354734, LOC119355932, LOC119363122, LOC119363618, LOC119363836, LOC119363885, LOC119364586, LOC119364696, LOC119365080,
LOC119368500, TRIDC1AG027930, TRIDC1AG028620, TRIDC1AG036670, TRIDC1AG059290, TRIDC1AG061100, TRIDC1BG021540, TRIDC1BG037930, TRIDC1BG049380, TRIDC1BG062180, TRIDC1BG070050, TRIDC1BG071030, TRIDC2AG005360, TRIDC2AG014360, TRIDC2AG023320, TRIDC2AG050100, TRIDC2AG062820, TRIDC2BG017360, TRIDC2BG066620, TRIDC3AG017140, TRIDC3AG031640, TRIDC3AG050630, TRIDC3AG070960, TRIDC3BG039070, TRIDC3BG057020,
TRIDC3BG069730, TRIDC3BG080970, TRIDC4AG006920, TRIDC4AG014520, TRIDC4AG020760, TRIDC4AG051870, TRIDC4AG053820, TRIDC4BG007020, TRIDC4BG027940, TRIDC4BG035610, TRIDC4BG044210, TRIDC5AG000690, TRIDC5AG011530, TRIDC5AG024390, TRIDC5AG044220, TRIDC5AG051580, TRIDC5AG054050, TRIDC5AG056550, TRIDC5AG058300, TRIDC5AG077080, TRIDC5BG000180, TRIDC5BG013450, TRIDC5BG048180, TRIDC5BG055770, TRIDC5BG058020,
TRIDC5BG060660, TRIDC5BG062250, TRIDC5BG076350, TRIDC5BG078690, TRIDC5BG079810, TRIDC6AG028700, TRIDC6AG041340, TRIDC6AG041560, TRIDC6BG048300, TRIDC6BG048470-105758, TRIDC7AG002740, TRIDC7AG012850, TRIDC7AG044780, TRIDC7AG058780, TRIDC7BG001200, TRIDC7BG036220

CK kinase superfamily (29):
- LOC119268223 (casein kinase 1-like protein 2)
- LOC119298697 (casein kinase 1-like protein HD16)
- LOC119322221 (casein kinase 1-like protein 3)
- LOC119276117 (casein kinase 1-like protein 1)
- LOC119268877 (casein kinase 1-like protein HD16)
- TRIDC3BG031210
- LOC119317153 (casein kinase 1-like)
- TRIDC5BG066400
- LOC119303465 (casein kinase 1-like protein 10)
- TRIDC5BG000560
- LOC119312121 (casein kinase 1-like)
- TRIDC5AG062280
- LOC119363691 (casein kinase 1-like protein HD16)
- TRIDC1AG064890
- LOC119349860 (casein kinase 1-like protein 2)
- LOC119277151 (casein kinase 1-like protein HD16)
- TRIDC5AG062270
- LOC119303493 (casein kinase 1-like protein HD16)
- LOC119267452 (casein kinase 1-like protein HD16)
- TRIDC6AG029420
- TRIDC3BG046100
- LOC119269163 (casein kinase 1-like protein HD16)
- LOC119368249 (casein kinase 1-like protein HD16)
- TRIDC3BG022760
- LOC119276572 (casein kinase 1-like protein 2)
- LOC119268675 (casein kinase 1-like protein 2)
- TRIDC3AG020950
- LOC119329200 (casein kinase 1-like protein HD16)
- TRIDC6BG041720

CAMK kinase superfamily (161):
TRIDC6AG011450, TRIDC5AG024830, LOC119295488, LOC119364155, TRIDC2AG065100, TRIDC7AG006080, LOC119269478, TRIDC2BG026540, TRIDC5AG061700, TRIDC2BG022760, LOC119281536, LOC119268943, LOC119362936, LOC119280775, LOC119337150, TRIDC4BG020540, LOC119286202, TRIDC2BG057840, TRIDC1BG045820, LOC119348686, TRIDC1BG074120, LOC119281996, TRIDC5BG082650, LOC119268158, TRIDC4AG043860,
TRIDC5AG066400, LOC119277434, LOC119283200, LOC119365937, LOC119275455, LOC119328657, TRIDC1BG052010, LOC119328950, LOC119295604, TRIDC4AG048450, LOC119308031, LOC119295385, TRIDC2AG025680, TRIDC2AG033800, LOC119322972, TRIDC5AG061750, TRIDC1AG011310, LOC119323768, TRIDC1AG011290, TRIDC1BG000060, LOC119317173, TRIDC3BG032900, TRIDC1AG045860, TRIDC5AG058380, TRIDC5BG037930,
TRIDC1AG051710, TRIDC6AG056040, TRIDC5AG010550, LOC119339415, LOC119353289, LOC119271536, LOC119362778, TRIDC1BG071580, LOC119309682, TRIDC3AG033670, LOC119286285, LOC119294812, TRIDC2AG081240, TRIDC4AG030020, TRIDC1BG051920, LOC119285540, TRIDC4BG034560, LOC119353759, TRIDC3AG043810, LOC119315390, LOC119283828, LOC119334485, LOC119294043, TRIDC1BG058950, TRIDC3BG061270,
LOC119323569, TRIDC4BG017870, TRIDC5BG018800, TRIDC2BG014030, TRIDC1AG049570, LOC119314175, TRIDC5BG018720, TRIDC6AG061550, TRIDC2BG024910, LOC119267504, LOC119353880, LOC119317457, TRIDC3AG054690, LOC119336721, LOC119364086, LOC119302284, TRIDC1BG051680, TRIDC3AG048090, TRIDC5BG012340, LOC119355030, TRIDC6BG065470, LOC119365627, LOC119272716, LOC119277481, TRIDC5AG020280,
TRIDC3BG049770, TRIDC6BG015580, TRIDC2AG021010, LOC119354950, LOC119300691, LOC119311112, TRIDC7AG052710, TRIDC1AG045650, LOC119277330, TRIDC2BG030100, LOC119348279, TRIDC2BG014010, LOC119285625, TRIDC3AG017780, LOC119303919, TRIDC2BG033530, TRIDC5BG026060, LOC119323505, TRIDC5BG071320, LOC119285537, LOC119291825, LOC119286385, LOC119303936, LOC119323654, TRIDC3BG038210,
TRIDC6BG068590, TRIDC2AG032990, TRIDC1BG014080, TRIDC5AG036040, LOC119338170, TRIDC2AG018270, TRIDC4AG037120, LOC119269434, TRIDC4BG034480, TRIDC4AG031880, LOC119353654, LOC119295112, TRIDC2BG038220, LOC119272060, LOC119353210, TRIDC4AG063810, TRIDC2AG069670, TRIDC5BG040670, TRIDC5AG036020, TRIDC4BG004990, TRIDC5BG065760, TRIDC6AG020970, LOC119355853, TRIDC2BG089810, TRIDC2AG029830,
TRIDC2AG011390, LOC119276907, LOC119297182, LOC119275562, TRIDC7BG046240, TRIDC5BG065810, LOC119337611, TRIDC5BG024550, TRIDC3BG021770, LOC119362412, TRIDC5BG062540

AGC kinase superfamily (54):
- TRIDC2AG050220
- TRIDC5BG003940
- TRIDC5AG064720
- TRIDC3AG013600
- LOC119312310 (serine/threonine-protein kinase AGC1-5-like)
- TRIDC5AG026040
- TRIDC5BG027180
- LOC119267378 (protein kinase PINOID 2-like)
- LOC119348955 (serine/threonine-protein kinase tricornered-like)
- LOC119365104 (serine/threonine-protein kinase D6PKL1-like)
- TRIDC3BG018140
- LOC119275270 (protein kinase PINOID 2-like)
- LOC119337050 (protein kinase G11A-like)
- LOC119285614 (serine/threonine-protein kinase AtPK2/AtPK19-like)
- TRIDC1BG024360
- LOC119355968 (serine/threonine-protein kinase D6PKL1-like)
- LOC119301157 (serine/threonine-protein kinase D6PK-like)
- LOC119328890 (serine/threonine-protein kinase tricornered-like)
- TRIDC7BG023200
- TRIDC1AG013150
- LOC119355069 (serine/threonine-protein kinase D6PK-like)
- LOC119308690 (serine/threonine-protein kinase D6PK-like)
- LOC119310488 (serine/threonine-protein kinase D6PK-like)
- LOC119301943 (serine/threonine-protein kinase D6PK-like)
- LOC119329456 (protein kinase G11A-like)
- LOC119298876 (probable serine/threonine protein kinase IRE)
- LOC119362388 (serine/threonine-protein kinase AtPK2/AtPK19-like)
- TRIDC4BG039230
- TRIDC1BG038400
- LOC119296237 (serine/threonine-protein kinase AtPK2/AtPK19-like)
- LOC119354856 (phototropin-2-like)
- TRIDC1AG019150
- TRIDC5AG019520
- TRIDC4AG041780
- LOC119269755 (3-phosphoinositide-dependent protein kinase 1-like)
- LOC119275571 (serine/threonine-protein kinase RHS3-like)
- TRIDC6AG037520
- TRIDC2BG053480
- TRIDC4BG007260
- TRIDC3BG061570
- TRIDC5BG009160
- LOC119308029 (serine/threonine-protein kinase D6PK-like)
- TRIDC3AG021370
- LOC119286513 (serine/threonine-protein kinase tricornered-like)
- TRIDC4AG011260
- LOC119353268 (serine/threonine-protein kinase AtPK2/AtPK19-like)
- LOC119364198 (serine/threonine-protein kinase D6PK-like)
- TRIDC5AG016750
- TRIDC5BG006270
- TRIDC1AG033000
- TRIDC5AG007780
- TRIDC5AG005700
- LOC119305760 (serine/threonine-protein kinase UCN-like)
- TRIDC7AG031340

Kinase (6):
LOC119267215, LOC119275073, LOC119303262, LOC119311931, TRIDC1AG046840, TRIDC1BG053010

Kinase (2):
- LOC119354802 (mitotic checkpoint serine/threonine-protein kinase BUB1-like)
- TRIDC2BG033900

Kinase (1):
LOC119269799

MapMan bin: Protein modification > phosphorylation
Identifier: 18.4
Parent bin: Protein modification
Child terms with annotated genes: Protein modification > phosphorylation > TKL protein kinase superfamily (1426); Protein modification > phosphorylation > protein kinase (CDC7) (2); Protein modification > phosphorylation > protein kinase (Haspin) (2); Protein modification > phosphorylation > bifunctional protein kinase and mRNA endoribonuclease (IRE) (2); Protein modification > phosphorylation > protein kinase (NAK) (8); Protein modification > phosphorylation > protein kinase (NEK) (12); Protein modification > phosphorylation > protein kinase (SCY1) (2); Protein modification > phosphorylation > protein kinase (TTK) (2); Protein modification > phosphorylation > protein kinase (ULK) (10); Protein modification > phosphorylation > protein kinase (VPS15) (2); Protein modification > phosphorylation > protein kinase (WEE) (2); Protein modification > phosphorylation > STE protein kinase superfamily (86); Protein modification > phosphorylation > protein kinase (TLK) (2); Protein modification > phosphorylation > atypical protein kinase (RIO) (10); Protein modification > phosphorylation > atypical protein kinase (ABC1) (28); Protein modification > phosphorylation > bifunctional cGMP-dependent protein kinase and phosphatase (PKG) (1); Protein modification > phosphorylation > protein tyrosine phosphatase (PTP) superfamily (14); Protein modification > phosphorylation > protein serine/threonine phosphatase superfamily (189); Protein modification > phosphorylation > protein aspartate phosphatase superfamily (33); Protein modification > phosphorylation > protein dual-specifity phosphatase families (11); Protein modification > phosphorylation > CMGC protein kinase superfamily (141); Protein modification > phosphorylation > CK protein kinase superfamily (29); Protein modification > phosphorylation > CAMK protein kinase superfamily (161); Protein modification > phosphorylation > AGC protein kinase superfamily (54); Protein modification > phosphorylation > protein kinase (Aurora) (6); Protein modification > phosphorylation > protein kinase (BUB) (2); Protein modification > phosphorylation > protein kinase (BUD32) (1)
